UDP-alpha-D-xylose biosynthesis in Steinernema glaseri

Class: Nucleotide-sugar biosynthesis. Proteins placed by automatic annotation (unreviewed entries).

Sub-pathway: UDP-alpha-D-xylose from UDP-alpha-D-glucuronate
Step 1 of 1: UDP-glucuronate decarboxylase (EC 4.1.1.35). Genes: A0A1I8A4J0, A0A1I8A5H6
  UDP-alpha-D-glucuronate + H(+) = UDP-alpha-D-xylose + CO2 [RHEA:23916]
